L-isoleucine biosynthesis in Desulfuromonas acetoxidans DSM 684

Class: Amino-acid biosynthesis. Proteins placed by automatic annotation (unreviewed entries).

Sub-pathway: 2-oxobutanoate from L-threonine
Step 1 of 1: threonine ammonia-lyase (EC 4.3.1.19). Genes: ilvA (Dace_1032, Q1JYP7)
  L-threonine = 2-oxobutanoate + NH4(+) [RHEA:22108]

Sub-pathway: 2-oxobutanoate from pyruvate
Step 1 of 3: (R)-citramalate synthase (EC 2.3.3.21). Genes: Dace_0534 (Q1JY32)
  pyruvate + acetyl-CoA + H2O = (3R)-citramalate + CoA + H(+) [RHEA:19045]

Sub-pathway: L-isoleucine from 2-oxobutanoate
Step 1 of 4: acetolactate synthase (EC 2.2.1.6). Genes: Dace_1946 (Q1K336), Dace_1945 (Q1K337), Dace_3049 (Q1K4C0)
  2 pyruvate + H(+) = (2S)-2-acetolactate + CO2 [RHEA:25249]
Step 3 of 4: dihydroxy-acid dehydratase (EC 4.2.1.9). Genes: ilvD (Dace_1947, Q1K335)
  (2R,3R)-2,3-dihydroxy-3-methylpentanoate = (S)-3-methyl-2-oxopentanoate + H2O [RHEA:27694]
  (2R)-2,3-dihydroxy-3-methylbutanoate = 3-methyl-2-oxobutanoate + H2O [RHEA:24809]
Step 4 of 4: branched-chain-amino-acid transaminase (EC 2.6.1.42). Genes: Dace_0432 (Q1JWG5)
  L-isoleucine + 2-oxoglutarate = (S)-3-methyl-2-oxopentanoate + L-glutamate [RHEA:24801]
  L-valine + 2-oxoglutarate = 3-methyl-2-oxobutanoate + L-glutamate [RHEA:24813]
  L-leucine + 2-oxoglutarate = 4-methyl-2-oxopentanoate + L-glutamate [RHEA:18321]

Not placed at a step:
Other members. Genes: Dace_0939 (Q1JX62)
